A KEGG organism pathway
Organism: Australozyma saopauloensis (Eukaryotes > Fungi > Ascomycetes > Pichiomycetes)
The steps and any description are KEGG's general ones. This genome's genes are matched to them by orthology.

## Reaction sequence 1 (genes listed for only part of it)
Step 1: L-Glutamate => L-Glutamyl-tRNA(Glu). tRNA(Glu) + L-Glutamate + ATP <=> L-Glutamyl-tRNA(Glu) + Diphosphate + AMP (R05578, EC 6.1.1.17). Catalysed by glutamyl-tRNA synthetase: PUMCH_001844 (88172909), GUS1 (88173998).
Step 2: L-Glutamyl-tRNA(Glu) => (S)-4-Amino-5-oxopentanoate. Reaction R04109. No gene is listed for this step.
Step 3: (S)-4-Amino-5-oxopentanoate => 5-Aminolevulinate. Reaction R02272. No gene is listed for this step.
Step 4: 5-Aminolevulinate => Porphobilinogen. 2 5-Aminolevulinate <=> Porphobilinogen + 2 H2O (R00036, EC 4.2.1.24). Catalysed by porphobilinogen synthase: HEM2 (88172770).
Step 5: Porphobilinogen => Hydroxymethylbilane. 4 Porphobilinogen + H2O <=> Hydroxymethylbilane + 4 Ammonia (R00084, EC 2.5.1.61). Catalysed by hydroxymethylbilane synthase: HEM3 (88175486).
Step 6: Hydroxymethylbilane => Uroporphyrinogen III. Hydroxymethylbilane <=> Uroporphyrinogen III + H2O (R03165, EC 4.2.1.75). Catalysed by uroporphyrinogen-III synthase: HEM4 (88172640).
Step 7: Uroporphyrinogen III => Coproporphyrinogen III. Reaction R03197. No gene is listed for this step.
Step 8: Coproporphyrinogen III => Protoporphyrinogen IX. Coproporphyrinogen III + Oxygen <=> Protoporphyrinogen IX + 2 CO2 + 2 H2O (R03220, EC 1.3.3.3). Catalysed by coproporphyrinogen III oxidase: HEM13 (88175087).
Step 9: Protoporphyrinogen IX => Protoporphyrin. Protoporphyrinogen IX + 3 Oxygen <=> Protoporphyrin + 3 Hydrogen peroxide (R03222, EC 1.3.3.4). Catalysed by protoporphyrinogen/coproporphyrinogen III oxidase: HEM14 (88172894).
Step 10: Protoporphyrin => Heme. Protoporphyrin + Fe2+ <=> Heme + 2 H+ (R00310, EC 4.98.1.1). Catalysed by protoporphyrin/coproporphyrin ferrochelatase: HEM15 (88173983).

## Reaction sequence 2 (genes listed for only part of it)
Step 1: L-Glutamyl-tRNA(Glu) => (S)-4-Amino-5-oxopentanoate. Reaction R04109. No gene is listed for this step.
Step 2: (S)-4-Amino-5-oxopentanoate => 5-Aminolevulinate. Reaction R02272. No gene is listed for this step.
Step 3: 5-Aminolevulinate => Porphobilinogen. Reaction R00036 (HEM2), as in step 4 of reaction sequence 1.
Step 4: Porphobilinogen => Hydroxymethylbilane. Reaction R00084 (HEM3), as in step 5 of reaction sequence 1.
Step 5: Hydroxymethylbilane => Uroporphyrinogen III. Reaction R03165 (HEM4), as in step 6 of reaction sequence 1.
Step 6: Uroporphyrinogen III => Precorrin 2. 2 S-Adenosyl-L-methionine + Uroporphyrinogen III <=> 2 S-Adenosyl-L-homocysteine + Precorrin 2 (R03194, EC 2.1.1.107). Catalysed by uroporphyrin-III C-methyltransferase: MET1 (88171295).
Step 7: Precorrin 2 => Sirohydrochlorin. Precorrin 2 + NAD+ <=> Sirohydrochlorin + NADH + H+ (R03947, EC 1.3.1.76). Catalysed by precorrin-2 dehydrogenase / sirohydrochlorin ferrochelatase: MET8 (88174217).
Step 8: Sirohydrochlorin => Siroheme. Siroheme + 2 H+ <=> Fe2+ + Sirohydrochlorin (R02864, EC 4.99.1.4). Catalysed by precorrin-2 dehydrogenase / sirohydrochlorin ferrochelatase: MET8.

## Reaction sequence 3 (genes listed for only part of it)
Step 1: L-Glutamyl-tRNA(Glu) => (S)-4-Amino-5-oxopentanoate. Reaction R04109. No gene is listed for this step.
Step 2: (S)-4-Amino-5-oxopentanoate => 5-Aminolevulinate. Reaction R02272. No gene is listed for this step.
Step 3: 5-Aminolevulinate => Porphobilinogen. Reaction R00036 (HEM2), as in step 4 of reaction sequence 1.
Step 4: Porphobilinogen => Hydroxymethylbilane. Reaction R00084 (HEM3), as in step 5 of reaction sequence 1.
Step 5: Hydroxymethylbilane => Uroporphyrinogen III. Reaction R03165 (HEM4), as in step 6 of reaction sequence 1.
Step 6: Uroporphyrinogen III => Coproporphyrinogen III. Reaction R03197. No gene is listed for this step.
Step 7: Coproporphyrinogen III => Coproporphyrin III. Coproporphyrinogen III + 3 Oxygen <=> Coproporphyrin III + 3 Hydrogen peroxide (R04178, EC 1.3.3.15). Catalysed by protoporphyrinogen/coproporphyrinogen III oxidase: HEM14.
Step 8: Coproporphyrin III => Fe-coproporphyrin III. Fe-coproporphyrin III + 2 H+ <=> Coproporphyrin III + Fe2+ (R11329, EC 4.99.1.9). Catalysed by protoporphyrin/coproporphyrin ferrochelatase: HEM15.
Step 9: Fe-coproporphyrin III => Heme. Reaction R11522. No gene is listed for this step.

## Further reactions
- Glycine => 5-Aminolevulinate. Succinyl-CoA + Glycine <=> 5-Aminolevulinate + CoA + CO2 (R00830, EC 2.3.1.37). Catalysed by 5-aminolevulinate synthase: HEM1 (88174899).
- Fe2+ => Fe3+. Oxygen + 4 Fe2+ + 4 H+ <=> 4 Fe3+ + 2 H2O (R00078, EC 1.16.3.1). Catalysed by frataxin: YFH1 (88173191).
- Heme => Cytochrome c. Cytochrome c <=> Apocytochrome c + Heme (R02480, EC 4.4.1.17). Catalysed by cytochrome c heme-lyase: CYT2 (88172404), CYC3 (88176249).
- Heme => Heme O. Heme + H2O + trans,trans-Farnesyl diphosphate <=> Heme O + Diphosphate (R07411, EC 2.5.1.141). Catalysed by heme o synthase: PUMCH_002793 (88173857).
- Heme O => Heme A. Heme O + H2O + 2 Acceptor <=> Heme A + 2 Reduced acceptor (R07412, EC 1.17.99.9). Catalysed by heme a synthase: COX15 (88174880).

Name of this pathway: Porphyrin metabolism - Australozyma saopauloensis
KEGG pathway asau00860
Class: Metabolism > Metabolism of cofactors and vitamins

Porphyrins are a group of chemical compounds with the backbone ring structure consisting of four linked pyrrole units. Metal complexes of porphyrins, as well as those of corrinoids with the one-carbon shorter ring structure, play important biological roles. They include iron-containing heme, magnesium-containing chlorophyll, nickel-containing coenzyme F430 and cobalt-containing cobamide (such as vitamin B12 coenzyme) as shown in this map.
